A KEGG organism pathway
Organism: Atta cephalotes (leaf cutting ant) (Eukaryotes > Animals > Insects > Hymenoptera)
Genes are placed on KEGG's reference pathway by orthology. The organism may not use every step.

Reactions:
- cis-4-Hydroxy-D-proline => 1-Pyrroline-4-hydroxy-2-carboxylate. cis-4-Hydroxy-D-proline + Oxygen <=> 1-Pyrroline-4-hydroxy-2-carboxylate + Hydrogen peroxide (R04221, EC 1.4.3.3). Catalysed by D-amino-acid oxidase: Daao2 (105618099).
- D-Ornithine => 5-Amino-2-oxopentanoic acid. D-Ornithine + H2O + Oxygen <=> 5-Amino-2-oxopentanoic acid + Ammonia + Hydrogen peroxide (R02457, EC 1.4.3.3). Catalysed by D-amino-acid oxidase: Daao2.
- D-Arginine => 5-Guanidino-2-oxopentanoate. D-Arginine + H2O + Oxygen <=> 5-Guanidino-2-oxopentanoate + Ammonia + Hydrogen peroxide (R02923, EC 1.4.3.3). Catalysed by D-amino-acid oxidase: Daao2.
- D-Aspartate => Oxaloacetate. D-Aspartate + H2O + Oxygen <=> Oxaloacetate + Ammonia + Hydrogen peroxide (R00359, EC 1.4.3.1). Catalysed by D-aspartate oxidase: Daao1 (105625696).
- D-Glutamine => D-Glutamate. D-Glutamine + H2O <=> D-Glutamate + Ammonia (R01579, EC 3.5.1.2). Catalysed by glutaminase: GLS (105624393).
- D-Proline => 1-Pyrroline-2-carboxylate. D-Proline + Oxygen <=> 1-Pyrroline-2-carboxylate + Hydrogen peroxide (R02894, EC 1.4.3.3). Catalysed by D-amino-acid oxidase: Daao2.

Name of this pathway: D-Amino acid metabolism - Atta cephalotes (leaf cutting ant)
KEGG pathway acep00470
Class: Metabolism > Metabolism of other amino acids
